# Cytoskeleton organisation > nuclear dynamics > nuclear movement > SUN-WIP cytoskeleton-nucleoskeleton-linker complex > outer nuclear envelope component WIP

Organism: Eragrostis curvula
Source: MapMan bin assignment (PLAZA 5.0)

Genes assigned to this bin (3):
- EJB05_43477
- EJB05_48492
- EJB05_39169

Identifier: 20.4.2.1.2
Parent bin: Cytoskeleton organisation > nuclear dynamics > nuclear movement > SUN-WIP cytoskeleton-nucleoskeleton-linker complex
